DNA replication - Syntrophomonas wolfei
KEGG pathway swo03030
Organism: Syntrophomonas wolfei (Prokaryotes > Bacteria > Clostridia > Syntrophomonas)
Derived from the reference map by orthology, which does not show that the pathway is active here.
Class: Genetic Information Processing > Replication and repair

## Genes
* Swol_2043: DNA-directed DNA polymerase [K02337; EC 2.7.7.7]
* Swol_0895: DNA-directed DNA polymerase [K03763; EC 2.7.7.7]
* Swol_0030: DNA-directed DNA polymerase [K02343; EC 2.7.7.7]
* Swol_0042: DNA polymerase III, delta prime subunit [K02341; EC 2.7.7.7]
* Swol_1588: DNA polymerase III, delta subunit [K02340; EC 2.7.7.7]
* Swol_0002: DNA polymerase III, beta subunit [K02338; EC 2.7.7.7]
* Swol_1201: primary replicative DNA helicase [K02314; EC 5.6.2.3]
* Swol_1508: DNA primase [K02316; EC 2.7.7.101]
* Swol_2539: single-strand binding protein [K03111]
* Swol_2115: RNase HI [K03469; EC 3.1.26.4]
* Swol_1478: RNase HII [K03470; EC 3.1.26.4]
* Swol_2017: DNA polymerase I [K02335; EC 2.7.7.7]
* Swol_0369: DNA ligase (NAD(+)) [K01972; EC 6.5.1.2]
